A KEGG organism pathway
Organism: Clostridium acetobutylicum EA 2018 (Prokaryotes > Bacteria > Clostridia > Clostridium)
The steps and any description are KEGG's general ones. This genome's genes are matched to them by orthology.

[Reactions]
Acetyl-CoA => Acetoacetyl-CoA. 2 Acetyl-CoA <=> CoA + Acetoacetyl-CoA (R00238, EC 2.3.1.9). Catalysed by acetyl-CoA C-acetyltransferase: CEA_G2880, thil (CEA_P0077).
2-Phosphoglycolate => Glycolate. 2-Phosphoglycolate + H2O <=> Glycolate + Orthophosphate (R01334, EC 3.1.3.18). Catalysed by phosphoglycolate phosphatase: CEA_G0428, CEA_G2510.
Glycine => L-Serine. 5,10-Methylenetetrahydrofolate + Glycine + H2O <=> Tetrahydrofolate + L-Serine (R00945, EC 2.1.2.1). Catalysed by glycine hydroxymethyltransferase: glyA (CEA_G2279).
Hydroxypyruvate => D-Glycerate. D-Glycerate + NAD+ <=> Hydroxypyruvate + NADH + H+ (R01388, EC 1.1.1.29). Catalysed by glycerate dehydrogenase: CEA_G2952.
Citrate <=> cis-Aconitate. Citrate <=> cis-Aconitate + H2O (R01325, EC 4.2.1.3). Catalysed by aconitate hydratase A / 2-methylisocitrate dehydratase: citB (CEA_G0982).
cis-Aconitate <=> Isocitrate. Isocitrate <=> cis-Aconitate + H2O (R01900, EC 4.2.1.3). Catalysed by aconitate hydratase A / 2-methylisocitrate dehydratase: citB.
Glycolate <=> Glyoxylate. Glycolate + NAD+ <=> Glyoxylate + NADH + H+ (R00717, EC 1.1.1.29). Catalysed by glycerate dehydrogenase: CEA_G2952.
L-Glutamate => L-Glutamine. ATP + L-Glutamate + Ammonia <=> ADP + Orthophosphate + L-Glutamine (R00253, EC 6.3.1.2). Catalysed by glutamine synthetase: glnA (CEA_G2667).
D-Glycerate => 2-Phospho-D-glycerate. D-Glycerate + ATP <=> 2-Phospho-D-glycerate + ADP (R08572, EC 2.7.1.165). Catalysed by glycerate 2-kinase: CEA_G2842.
4-Hydroxy-2-oxoglutarate <=> Pyruvate + Glyoxylate (R00470, EC 4.1.3.42). Catalysed by 2-dehydro-3-deoxyphosphogluconate aldolase / (4S)-4-hydroxy-2-oxoglutarate aldolase: kdgA (CEA_G0404), CEA_G2980.

The pathway described above: Glyoxylate and dicarboxylate metabolism - Clostridium acetobutylicum EA 2018
KEGG pathway cay00630
Class: Metabolism > Carbohydrate metabolism
